L-proline degradation into L-glutamate in Erythrobacter litoralis

Class: Amino-acid degradation. Proteins placed by automatic annotation (unreviewed entries).

Sub-pathway: L-glutamate from L-proline
Step 2 of 2: L-glutamate gamma-semialdehyde dehydrogenase (EC 1.2.1.88); proline dehydrogenase (EC 1.5.5.2). Genes: EH32_08695 (A0A074NGJ2)
  L-glutamate 5-semialdehyde + NAD(+) + H2O = L-glutamate + NADH + 2 H(+) [RHEA:30235]
  L-proline + a quinone = (S)-1-pyrroline-5-carboxylate + a quinol + H(+) [RHEA:23784]
